Edwardsiella ictaluri 669
=========================

Carbohydrate-active enzymes of this genome, by CAZy family (locus or protein name [GenBank protein]).
Taxonomy ID: 67780
Lineage: cellular organisms; Bacteria; Pseudomonadati; Pseudomonadota; Gammaproteobacteria; Enterobacterales; Hafniaceae; Edwardsiella
Glycoside Hydrolases (GH) in 31 proteins; GlycosylTransferases (GT) in 34 proteins; Polysaccharide Lyases (PL) in 2 proteins; Carbohydrate Esterases (CE) in 3 proteins; Carbohydrate-Binding Modules (CBM) in 7 proteins

GH2
  N8I66_15490 (UidA) [UYB61328.1]
GH3
  N8I66_12035 (BglX) [UYB60760.1]
  N8I66_08375 (NagZ) [UYB63130.1]
  N8I66_14610 (fragment) [UYB61182.1]
GH4
  N8I66_08245 [UYB63107.1]
  N8I66_15445 [UYB61320.1]
GH8
  N8I66_17020 (BcsZ) [UYB61598.1]
GH13
  N8I66_09780 [UYB63366.1]
GH18+GH18
  N8I66_09920 [UYB60401.1]
GH20
  N8I66_13165 [UYB63411.1]
GH23
  N8I66_08090 [UYB63082.1]
  N8I66_03005 (SltY) [UYB63267.1]
  N8I66_04200 (MltF) [UYB62449.1]
  N8I66_13405 [UYB60984.1]
  N8I66_04565 [UYB62510.1]
  N8I66_01635 (MltC) [UYB63251.1]
GH23+CBM50+CBM50
  N8I66_14395 (MltD) [UYB61155.1]
GH73
  N8I66_06380 (FlgJ) [UYB62799.1]
GH77
  N8I66_16635 (MalQ) [UYB61534.1]
GH102
  N8I66_03890 (MltA) [UYB62393.1]
GH103
  N8I66_12605 (MltB) [UYB60857.1]
GH105
  N8I66_12705 [UYB60876.1]
GH108
  N8I66_10330 [UYB60462.1]
  N8I66_09235 [UYB60291.1]
GH154
  N8I66_12690 [UYB60873.1]
GH186
  N8I66_05960 [UYB63304.1]
GHnc
  N8I66_01335 (fragment) [UYB61958.1]
  N8I66_10725 (MltG) [UYB60526.1]
GT2
  N8I66_06660 (ArnC) [UYB62844.1]
  N8I66_06125 [UYB62766.1]
  N8I66_05965 (MdoH) [UYB62738.1]
  N8I66_00260 [UYB61784.1]
  N8I66_06115 [UYB62764.1]
GT4
  N8I66_06145 [UYB62768.1]
  N8I66_00295 [UYB61791.1]
  N8I66_00290 (fragment) [UYB61790.1]
  N8I66_06140 [UYB62767.1]
  N8I66_00275 [UYB61787.1]
  N8I66_00270 [UYB61786.1]
GT5
  N8I66_16660 (GlgA) [UYB61539.1]
GT9
  N8I66_00280 (RfaQ) [UYB61788.1]
  N8I66_00305 (RfaC) [UYB61793.1]
  N8I66_00310 (RfaF) [UYB61794.1]
GT19
  N8I66_04045 (LpxB) [UYB62424.1]
GT25
  N8I66_11520 [UYB60671.1]
  N8I66_11540 [UYB60673.1]
GT26
  N8I66_00465 (RffM) [UYB61823.1]
GT28
  N8I66_03510 (MurG) [UYB62328.1]
GT30
  N8I66_00265 (WaaA) [UYB61785.1]
GT35
  N8I66_16630 (MalP) [UYB61533.1]
  N8I66_16665 (GlgP) [UYB63445.1]
GT51
  N8I66_02950 (MtgA) [UYB62234.1]
  N8I66_16445 (MrcA) [UYB61499.1]
  N8I66_03785 (MrcB) [UYB62377.1]
GT52
  N8I66_06175 [UYB62773.1]
GT56
  N8I66_00455 [UYB61821.1]
GT83
  N8I66_06675 (ArnT) [UYB62847.1]
GT119
  N8I66_03505 (FtsW) [UYB63272.1]
  N8I66_13355 (MrdB) [UYB60974.1]
GT120
  N8I66_00460 (WzyE) [UYB61822.1]
GT121
  N8I66_00300 [UYB61792.1]
GT134
  N8I66_06120 [UYB62765.1]
PL8
  N8I66_14850 [UYB61227.1]
  N8I66_14845 [UYB61226.1]
CE9
  N8I66_13195 (NagA) [UYB60951.1]
  N8I66_12710 (NagA) [UYB60877.1]
CE11
  N8I66_03540 (LpxC) [UYB62334.1]
CBM34+GH13
  N8I66_04875 (MalZ) [UYB63290.1]
CBM48+GH13
  N8I66_16645 (GlgB) [UYB61536.1]
  N8I66_16650 (GlgX) [UYB61537.1]
CBM50
  N8I66_14645 (NlpD) [UYB63424.1]
  N8I66_07430 (MepM) [UYB62968.1]
CBM50+CBM50
  N8I66_02000 (AmiB) [UYB63257.1]